Ethanolamine degradation in Palleronia aestuarii

Class: Amine and polyamine degradation. Proteins placed by automatic annotation (unreviewed entries).

Member: ethanolamine ammonia-lyase (EC 4.3.1.7). Genes: eutB (LX81_00744, A0A2W7NLS1), eutC (LX81_00743, A0A2W7P0R3)
  ethanolamine = acetaldehyde + NH4(+) [RHEA:15313]
